Organism: Chlamydia pneumoniae CWL029, genome GCF_000008745.1 (Chlamydiota); 6 of 8 orthologous groups of one pathway present.

- UbiE, Ubiquinone/menaquinone biosynthesis C-methylase UbiE/MenG (COG2226): CPN_RS02600 (WP_041466963.1, 230 aa)
- BioF, 7-keto-8-aminopelargonate synthetase (COG0156; EC 2.3.1.47): CPN_RS04755 (WP_010883558.1, 370 aa), CPN_RS05385 (WP_010883676.1, 382 aa)
  6-carboxyhexanoyl-[ACP] + L-alanine + H(+) = (8S)-8-amino-7-oxononanoate + holo-[ACP] + CO2
- BioA, Adenosylmethionine-8-amino-7-oxononanoate aminotransferase (COG0161; EC 2.6.1.62): CPN_RS05375 (WP_010883674.1, 423 aa)
  (8S)-8-amino-7-oxononanoate + S-adenosyl-L-methionine = S-adenosyl-4-methylsulfanyl-2-oxobutanoate + (7R,8S)-7,8-diammoniononanoate
- BioD, Dethiobiotin synthetase (COG0132; EC 6.3.3.3): CPN_RS05380 (WP_010883675.1, 219 aa)
  (7R,8S)-7,8-diammoniononanoate + CO2 + ATP = (4R,5S)-dethiobiotin + ADP + phosphate + 3 H(+)
- BioB, Biotin synthase (COG0502; EC 2.8.1.6): CPN_RS05390 (WP_010883677.1, 331 aa)
  (4R,5S)-dethiobiotin + (sulfur carrier)-SH + 2 reduced [2Fe-2S]-[ferredoxin] + 2 S-adenosyl-L-methionine = (sulfur carrier)-H + biotin + 2 5'-deoxyadenosine + 2 L-methionine + 2 oxidized [2Fe-2S]-[ferredoxin]
- BirA2, Biotin-protein ligase (COG0340; EC 6.3.4.15): CPN_RS04445 (WP_010883501.1, 192 aa)
  biotin + L-lysyl-[protein] + ATP = N(6)-biotinyl-L-lysyl-[protein] + AMP + diphosphate + H(+)
Not found in this genome: CypX (COG2124), BioW (COG1424)

Pathway or system: Biotin biosynthesis.
